EMBL GEMs Acidihalobacter prosperus F5: Methionine Metabolism
Organism: Acidihalobacter prosperus F5
12 reactions and 13 genes.
The model file names no subsystems; reactions are grouped by the subsystem or pathway that their identifiers have in BiGG, VMH, KEGG or MetaCyc, so a group may be only a fragment of its pathway.

1. Adenosylhomocysteinase (AHCi), EC 3.3.1.1
   S-Adenosyl-L-homocysteine + H2O ⇌ Adenosine + L-Homocysteine  (cytosol)
   Genes: WP_070077239.1

2. Methionine synthase (METS), EC 2.1.1.13
   5-Methyltetrahydrofolate + L-Homocysteine → H+ + L-Methionine + 5,6,7,8-Tetrahydrofolate  (cytosol)
   Genes: WP_070077585.1 or WP_070079093.1

3. Methionine adenosyltransferase (METAT), EC 2.5.1.6
   ATP + H2O + L-Methionine → S-Adenosyl-L-methionine + Phosphate + Diphosphate  (cytosol)
   Genes: WP_070077240.1

4. Methionine g lyase (METGL), EC 4.4.1.11
   H2O + L-Methionine → 2-Oxobutanoate + Ammonium + Methanethiol  (cytosol)
   Genes: WP_070077882.1

5. Methionine oxidation (spontaneous) (METOX1s)
   Hydrogen peroxide + L-Methionine → H2O + L-Methionine Sulfoxide  (cytosol)
   Genes: none (spontaneous)

6. L-methionine-S-oxide reductase (METSOXR1), EC 1.8.4.14
   L-Methionine Sulfoxide + Reduced thioredoxin → H2O + L-Methionine + Oxidized thioredoxin  (cytosol)
   Genes: (WP_070077479.1 and WP_070079410.1) or (WP_070077651.1 and WP_070079410.1) or (WP_070079410.1 and WP_070079833.1) or (WP_070079410.1 and WP_070079942.1)

7. Methionine oxidation 2 (spontaneous) (METOX2s)
   Hydrogen peroxide + L-Methionine → H2O + L-methionine-R-sulfoxide  (cytosol)
   Genes: none (spontaneous)

8. L-methionine-R-sulfoxide reductase (METSOXR2), EC 1.8.4.14
   L-methionine-R-sulfoxide + Reduced thioredoxin → H2O + L-Methionine + Oxidized thioredoxin  (cytosol)
   Genes: (WP_070077479.1 and WP_070079290.1) or (WP_070077651.1 and WP_070079290.1) or (WP_070079290.1 and WP_070079833.1) or (WP_070079290.1 and WP_070079942.1)

9. METS (METS_1), EC 2.1.1.13
   5-Methyltetrahydrofolate + L-Homocysteine → L-Methionine + 5,6,7,8-Tetrahydrofolate  (cytosol)
   Genes: WP_070077585.1 or WP_070079093.1

10. Homoserine O trans acetylase (HSERTA), EC 2.3.1.31
   Acetyl-CoA + L-Homoserine ⇌ CoA + O Acetyl L homoserine  (cytosol)
   Genes: WP_070079082.1

11. O acetylhomoserine  thiol  lyase (AHSERL2), EC 2.5.1.49
   Hydrogen sulfide + O Acetyl L homoserine → Acetate + H+ + L-Homocysteine  (cytosol)

12. Homoserine O-succinyltransferase (HSST), EC 2.3.1.46
   L-Homoserine + Succinyl-CoA → CoA + O-Succinyl-L-homoserine  (cytosol)
   Genes: WP_070077182.1